Organism: Trifolium pratense
Source: MapMan bin assignment (PLAZA 5.0)

Genes assigned to this bin (3):
- TPR.G18319
- TPR.G24240
- TPR.G6548

MapMan bin: Protein modification > phosphorylation > protein serine/threonine phosphatase superfamily > PPP Fe-Zn-dependent phosphatase families > PP2A-class  phosphatase complexes > regulatory component B
Identifier: 18.4.25.1.2.2
Parent bin: Protein modification > phosphorylation > protein serine/threonine phosphatase superfamily > PPP Fe-Zn-dependent phosphatase families > PP2A-class  phosphatase complexes
